Molybdopterin biosynthesis in Sinimarinibacterium flocculans

Class: Cofactor biosynthesis. Proteins placed by automatic annotation (unreviewed entries).

Member: molybdopterin synthase (EC 2.8.1.12). Genes: C8D93_109103 (A0A318E3X0), C8D93_111160 (A0A318E7F2)
  2 [molybdopterin-synthase sulfur-carrier protein]-C-terminal-Gly-aminoethanethioate + cyclic pyranopterin phosphate + H2O = molybdopterin + 2 [molybdopterin-synthase sulfur-carrier protein]-C-terminal Gly-Gly + 2 H(+) [RHEA:26333]
Member: molybdopterin molybdotransferase (EC 2.10.1.1). Genes: C8D93_111158 (A0A318E239), C8D93_109100 (A0A318ED87)
  adenylyl-molybdopterin + molybdate = Mo-molybdopterin + AMP + H(+) [RHEA:35047]
Member: GTP 3',8-cyclase (EC 4.1.99.22). Genes: moaA (C8D93_111162, A0A318E254), moaA (C8D93_109101, A0A318E3M1)
  GTP + AH2 + S-adenosyl-L-methionine = (8S)-3',8-cyclo-7,8-dihydroguanosine 5'-triphosphate + 5'-deoxyadenosine + L-methionine + A + H(+) [RHEA:49576]
Other members. Genes: C8D93_109104 (A0A318E675), C8D93_111159 (A0A318E875), C8D93_10995 (A0A318E8Z5)
